Streptomycin biosynthesis - Flavobacterium psychrophilum CSF259-93
KEGG pathway fpc00521
Organism: Flavobacterium psychrophilum CSF259-93 (Prokaryotes > Bacteria > Bacteroidota > Flavobacterium)
Derived from the reference map by orthology, which does not show that the pathway is active here.
Class: Metabolism > Biosynthesis of other secondary metabolites

Streptomycin is an aminocyclitol-aminoglycoside antibiotic produced by Streptomyces griseus. Streptomycin consists of aminocyclitol (streptidine), 6-deoxyhexose (streptose), and N-methyl-L-glucosamine moieties, which are formed by independent biosynthetic pathways. All of the moieties are derived from D-glucose. The streptidine moiety is synthesized via myo-inositol, which is then oxidized at C-1 and transaminated to give scyllo-inosamine. After phosphorylation, the compound is transamidinated by arginine. The same procedure is repeated at the C-3 position. The streptose moiety is made from D-glucose via a dTDP-glucose pathway. The exact biosynthetic route for the N-methyl-L-glucosamine moiety is unknown, though the biosynthetic gene cluster have been proposed.

dTDP-L-Rha biosynthesis, Glc-1P => dTDP-L-Rha (module M00793, complete in this genome):
1. D-Glucose 1-phosphate => dTDP-glucose. dTTP + D-Glucose 1-phosphate <=> Diphosphate + dTDP-glucose (R02328, EC 2.7.7.24). Catalysed by glucose-1-phosphate thymidylyltransferase: FPSM_02205, FPSM_02583.
2. dTDP-glucose => dTDP-4-oxo-6-deoxy-D-glucose. dTDP-glucose <=> dTDP-4-oxo-6-deoxy-D-glucose + H2O (R06513, EC 4.2.1.46). Catalysed by dTDP-glucose 4,6-dehydratase: FPSM_02206, FPSM_02613.
3. dTDP-4-oxo-6-deoxy-D-glucose <=> dTDP-4-dehydro-beta-L-rhamnose (R06514, EC 5.1.3.13). Catalysed by dTDP-4-dehydrorhamnose 3,5-epimerase: FPSM_02615.
4. dTDP-4-dehydro-beta-L-rhamnose => dTDP-L-rhamnose. dTDP-L-rhamnose + NADP+ <=> dTDP-4-dehydro-beta-L-rhamnose + NADPH + H+ (R02777, EC 1.1.1.133). Catalysed by dTDP-4-dehydrorhamnose reductase: FPSM_02614.

Further reactions:
D-Glucose 1-phosphate <=> D-Glucose 6-phosphate (R08639, EC 5.4.2.2). Catalysed by phosphoglucomutase: FPSM_02050.

Compounds on the reference map, across all species:
D-Glucose; D-Glucose 6-phosphate; D-Glucose 1-phosphate; myo-Inositol; Streptomycin; dTDP-4-dehydro-beta-L-rhamnose; 2,4,6/3,5-Pentahydroxycyclohexanone; dTDP-glucose; Streptidine 6-phosphate; Streptomycin 6-phosphate; 1-Amino-1-deoxy-scyllo-inositol; Dihydrostreptomycin 6-phosphate; 1-Amino-1-deoxy-scyllo-inositol 4-phosphate; 1-Guanidino-1-deoxy-scyllo-inositol 4-phosphate; 1D-1-Guanidino-3-amino-1,3-dideoxy-scyllo-inositol; dTDP-L-rhamnose; dTDP-L-dihydrostreptose; 1D-myo-Inositol 3-phosphate; 1-Guanidino-1-deoxy-scyllo-inositol; 1D-1-Guanidino-1-deoxy-3-dehydro-scyllo-inositol; O-(1->4)-alpha-L-Dihydrostreptosyl-streptidine 6-phosphate; NDP-N-methyl-L-glucosamine; N1-Amidinostreptamine 6-phosphate; dTDP-4-oxo-6-deoxy-D-glucose

Modules complete in this genome:
dTDP-L-Rha biosynthesis, Glc-1P => dTDP-L-Rha (M00793)

Drugs:
Streptomycin (INN)

Related pathways:
Polyketide sugar unit biosynthesis
